Gemmobacter-aquarius (paromita98/RECONSTRUCTION-OF-GENOME-SCALE-METABOLIC-MODEL): PHLOROGLUCINOL-DEG-PWY
Organism: Paragemmobacter aquarius
8 reactions and 2 genes.

- NADP + Dihydrophloroglucinol <=> H+ + NADPH + Phloroglucinol in the cytosol. dihydrophloroglucinol:NADP+ oxidoreductase (EC 1.3.1.57), no gene assigned.
- H2O + Dihydrophloroglucinol => H+ + 3-Hydroxy-5-oxohexanoate in the cytosol. rxn07622 (EC 3.7.1.-), no gene assigned.
- H+ + Acetyl-CoA + 3-Hydroxy-5-oxohexanoate <=> Acetate + 3-Hydroxy-5-oxohexanoyl-CoA in the cytosol. 3-hydroxy-5-oxohexanoyl-CoA:acetate CoA-transferase (EC 2.8.3.1, 2.8.3.8), encoded by NZ_CP028918_1_2483370_2484050 and NZ_CP028918_1_2484077_2484691.
- Acetate + Butyryl-CoA <=> Acetyl-CoA + Butyrate in the cytosol. Butanoyl-CoA:acetate CoA-transferase (EC 2.8.3.1, 2.8.3.8), encoded by NZ_CP028918_1_2483370_2484050 and NZ_CP028918_1_2484077_2484691.
- Acetate + Acetoacetyl-CoA <=> Acetyl-CoA + Acetoacetate in the cytosol. Acetoacetyl-CoA:acetate CoA-transferase (EC 2.8.3.1, 2.8.3.8), encoded by NZ_CP028918_1_2483370_2484050 and NZ_CP028918_1_2484077_2484691.
- CoA + 3-Hydroxy-5-oxohexanoyl-CoA <=> H+ + Acetyl-CoA + (S)-3-Hydroxybutyryl-CoA in the cytosol. rxn07624 (EC 2.3.1.-), no gene assigned.
- Acetyl-CoA + Hexanoate <=> Acetate + Hexanoyl-CoA in the cytosol. Acetyl-CoA:hexanoate-CoA transferase (EC 2.8.3.1, 2.8.3.8), encoded by NZ_CP028918_1_2483370_2484050 and NZ_CP028918_1_2484077_2484691.
- Acetate + Acyl-CoA => H+ + Acetyl-CoA + Alkanate in the cytosol. Acyl-CoA:acetate CoA-transferase (EC 2.8.3.1, 2.8.3.8), encoded by NZ_CP028918_1_2483370_2484050 and NZ_CP028918_1_2484077_2484691.

Genes: NZ_CP028918_1_2483370_2484050, NZ_CP028918_1_2484077_2484691